Target: Pabpn1l
Organism: Mus musculus (translated from human by orthology)
Evidence: text mining, prediction, high-throughput screens or automatic expansion of pathway diagrams; not curated as such by hand
Identifier: Q5XFR0
Protein name: Embryonic polyadenylate-binding protein 2

Text-mined or predicted regulation:
- Transcription factors without a cited paper, each regulates transcription of Pabpn1l: Bcl3 [ENCODE-proximal]; Egr1, Znf263 [PAZAR, DoRothEA confidence D]